Pathway: Lysine degradation - Demequina sediminis
KEGG pathway dss00310
Organism: Demequina sediminis (Prokaryotes > Bacteria > Actinomycetota > Demequina)
Derived from the reference map by orthology, which does not show that the pathway is active here.
Only part of this genome's gene assignments is listed here.
Class: Metabolism > Amino acid metabolism

[Reactions]
5-Aminopentanoate <=> 5-Oxopentanoate. 5-Aminopentanoate + 2-Oxoglutarate <=> 5-Oxopentanoate + L-Glutamate (R02274, EC 2.6.1.48). Catalysed by 4-aminobutyrate aminotransferase / (S)-3-amino-2-methylpropionate transaminase / 5-aminovalerate transaminase: gabT (GCM25873_15280).
5-Oxopentanoate <=> Glutarate. 5-Oxopentanoate + NAD+ + H2O <=> Glutarate + NADH + H+ (R02401, EC 1.2.1.20). Catalysed by succinate-semialdehyde dehydrogenase / glutarate-semialdehyde dehydrogenase: GCM25873_15270.
Acetoacetyl-CoA => Acetyl-CoA. 2 Acetyl-CoA <=> CoA + Acetoacetyl-CoA (R00238, EC 2.3.1.9). Catalysed by acetyl-CoA C-acetyltransferase: atoB (GCM25873_08520).
L-Lysine <=> D-Lysine (R00460, EC 5.1.1.10). Catalysed by amino-acid racemase: GCM25873_19890.
Enzyme N6-(dihydrolipoyl)lysine => Enzyme N6-(lipoyl)lysine. Enzyme N6-(dihydrolipoyl)lysine + NAD+ <=> Enzyme N6-(lipoyl)lysine + NADH + H+ (R07618, EC 1.8.1.4). Catalysed by dihydrolipoyl dehydrogenase: pdhD (GCM25873_05910).
